N(7)-methylguanine-tRNA biosynthesis in Streptomyces mutabilis

Class: tRNA modification. Proteins placed by automatic annotation (unreviewed entries).

Member: tRNA (guanine(46)-N(7))-methyltransferase (EC 2.1.1.33). Genes: trmB (FM21_28935, A0A086MTI1)
  guanosine(46) in tRNA + S-adenosyl-L-methionine = N(7)-methylguanosine(46) in tRNA + S-adenosyl-L-homocysteine [RHEA:42708]
